L-isoleucine biosynthesis in Sinorhizobium medicae WSM419

Class: Amino-acid biosynthesis. Proteins placed by automatic annotation (unreviewed entries).

Sub-pathway: 2-oxobutanoate from L-threonine
Step 1 of 1: threonine ammonia-lyase (EC 4.3.1.19). Genes: ilvA (Smed_1373, A6U989)
  L-threonine = 2-oxobutanoate + NH4(+) [RHEA:22108]

Sub-pathway: 2-oxobutanoate from pyruvate
Step 1 of 3: (R)-citramalate synthase (EC 2.3.3.21). Genes: Smed_0718 (A6U7E4)
  pyruvate + acetyl-CoA + H2O = (3R)-citramalate + CoA + H(+) [RHEA:19045]

Sub-pathway: L-isoleucine from 2-oxobutanoate
Step 1 of 4: acetolactate synthase (EC 2.2.1.6). Genes: Smed_2007 (A6UB10), Smed_2008 (A6UB11)
  2 pyruvate + H(+) = (2S)-2-acetolactate + CO2 [RHEA:25249]
Step 4 of 4: branched-chain-amino-acid transaminase (EC 2.6.1.42). Genes: Smed_3425 (A6UF13)
  L-leucine + 2-oxoglutarate = 4-methyl-2-oxopentanoate + L-glutamate [RHEA:18321]
  L-isoleucine + 2-oxoglutarate = (S)-3-methyl-2-oxopentanoate + L-glutamate [RHEA:24801]
  L-valine + 2-oxoglutarate = 3-methyl-2-oxobutanoate + L-glutamate [RHEA:24813]
